Lipopolysaccharide biosynthesis in Acidihalobacter aeolianus

Class: Bacterial outer membrane biogenesis. Proteins placed by automatic annotation (unreviewed entries).

Member: 3-deoxy-8-phosphooctulonate synthase (EC 2.5.1.55). Genes: kdsA (BJI67_07275, A0A1D8K7H5)
  D-arabinose 5-phosphate + phosphoenolpyruvate + H2O = 3-deoxy-alpha-D-manno-2-octulosonate-8-phosphate + phosphate [RHEA:14053]
Member: Kdo2-lipid IVA acyltransferase (EC 2.3.1.241). Genes: lpxL (BJI67_03075, A0A1D8KBP9)
  an alpha-Kdo-(2->4)-alpha-Kdo-(2->6)-lipid IVA + a fatty acyl-[ACP] = an alpha-Kdo-(2->4)-alpha-Kdo-(2->6)-(acyl)-lipid IVA + holo-[ACP] [RHEA:69396]
